Gemmobacter-aquarius (paromita98/RECONSTRUCTION-OF-GENOME-SCALE-METABOLIC-MODEL): L-aspartate degradation II
Organism: Paragemmobacter aquarius
8 reactions and 4 genes.

1. (S)-malate:NAD+ oxidoreductase, EC 1.1.1.37
   NAD + L-Malate ⇌ H+ + NADH + Oxaloacetate  (cytosol)
   Genes: NZ_CP028918_1_2715142_2716008

2. L-Aspartate:2-oxoglutarate aminotransferase, EC 2.6.1.1
   2-Oxoglutarate + L-Aspartate ⇌ L-Glutamate + Oxaloacetate  (cytosol)
   Genes: NZ_CP028918_1_2445599_2446780 or NZ_CP028918_1_351560_352732

3. L-Phenylalanine:2-oxoglutarate aminotransferase, EC 2.6.1.1, 2.6.1.57, 2.6.1.27
   2-Oxoglutarate + L-Phenylalanine ⇌ L-Glutamate + Phenylpyruvate  (cytosol)
   Genes: NZ_CP028918_1_2445599_2446780 or NZ_CP028918_1_351560_352732

4. L-Tyrosine:2-oxoglutarate aminotransferase, EC 2.6.1.1
   2-Oxoglutarate + L-Tyrosine ⇌ L-Glutamate + p-hydroxyphenylpyruvate  (cytosol)
   Genes: NZ_CP028918_1_2445599_2446780 or NZ_CP028918_1_351560_352732

5. L-Cysteine:2-oxoglutarate aminotransferase, EC 2.6.1.1
   2-Oxoglutarate + L-Cysteine ⇌ L-Glutamate + Mercaptopyruvate  (cytosol)
   Genes: NZ_CP028918_1_2445599_2446780 or NZ_CP028918_1_351560_352732

6. L-Cysteate:2-oxoglutarate aminotransferase, EC 2.6.1.1
   2-Oxoglutarate + L-Cysteate ⇌ L-Glutamate + 3-Sulfopyruvate  (cytosol)
   Genes: NZ_CP028918_1_2445599_2446780 or NZ_CP028918_1_351560_352732

7. 3-Sulfino-L-alanine:2-oxoglutarate aminotransferase, EC 2.6.1.1
   2-Oxoglutarate + 3-Sulfinoalanine ⇌ L-Glutamate + 3-Sulfinopyruvate  (cytosol)
   Genes: NZ_CP028918_1_2445599_2446780 or NZ_CP028918_1_351560_352732

8. L-erythro-4-Hydroxyglutamate:2-oxoglutarate aminotransferase, EC 2.6.1.1
   2-Oxoglutarate + (2S,4R)-2-amino-4-hydroxypentanedioate ⇌ L-Glutamate + (2R)-2-hydroxy-4-oxopentanedioate  (cytosol)
   Genes: NZ_CP028918_1_2445599_2446780 or NZ_CP028918_1_2468764_2468006 or NZ_CP028918_1_351560_352732

Genes: NZ_CP028918_1_2715142_2716008, NZ_CP028918_1_2445599_2446780, NZ_CP028918_1_351560_352732, NZ_CP028918_1_2468764_2468006